One carbon pool by folate in unclassified Ruminococcaceae (metagenomic species pangenome msp_2009)
Subsystem of Gut microbiome atlas model msp_2009, a genome-scale metabolic model of unclassified Ruminococcaceae (metagenomic species pangenome msp_2009). It holds 6 reactions.
The model file names no subsystems; reactions are grouped by the subsystem or pathway that their identifiers have in BiGG, VMH, KEGG or MetaCyc, so a group may be only a fragment of its pathway.

1. 5-Formyltetrahydrofolate cyclo-ligase (ADP-forming), EC 6.3.3.2
   ATP + 5-Formyltetrahydrofolate -> ADP + Phosphate + 5-10-Methenyltetrahydrofolate  (cytosol)

2. rxn03005, EC 2.1.2.2
   H2O + 5-10-Methenyltetrahydrofolate + GAR -> 2 H+ + Tetrahydrofolate + N-Formyl-GAR  (cytosol)

3. Formate:tetrahydrofolate ligase (ADP-forming), EC 3.5.4.9, 6.3.4.3
   ATP + Formate + Tetrahydrofolate -> ADP + Phosphate + 10-Formyltetrahydrofolate  (cytosol)

4. 10-Formyltetrahydrofolate:L-methionyl-tRNA N-formyltransferase, EC 2.1.2.9
   10-Formyltetrahydrofolate + L-Methionyl-tRNA -> H+ + Tetrahydrofolate + N-Formylmethionyl-tRNA  (cytosol)

5. 5,6,7,8-Tetrahydrofolate:NAD+ oxidoreductase, EC 1.5.1.3
   2 NAD + Tetrahydrofolate <-> 2 NADH + 2 H+ + Folate  (cytosol)

6. 5-methyltetrahydrofolate:NAD+ oxidoreductase, EC 1.5.1.20
   NADH + H+ + 5-10-Methylenetetrahydrofolate -> NAD + 5-Methyltetrahydrofolate  (cytosol)